Organism: Bacteroides xylanisolvens. Proteins placed by automatic annotation (unreviewed entries).

Sub-pathway: N-formimidoyl-L-glutamate from L-histidine
Step 1 of 3: histidine ammonia-lyase (EC 4.3.1.3). Genes: hutH (GA574_13425, A0A6A2RYD1)
  L-histidine = trans-urocanate + NH4(+) [RHEA:21232]
Step 2 of 3: urocanate hydratase (EC 4.2.1.49). Genes: GA574_13405 (A0A6A2RM04)
  4-imidazolone-5-propanoate = trans-urocanate + H2O [RHEA:13101]
Step 3 of 3: imidazolonepropionase (EC 3.5.2.7). Genes: hutI (GA574_13415, A0A415KFK2)
  4-imidazolone-5-propanoate + H2O = N-formimidoyl-L-glutamate [RHEA:23660]

Not placed at a step:
Other members. Genes: ftcD (GA574_13410, A0A174I0I1)

Pathway: L-histidine degradation into L-glutamate (amino-acid degradation) in Bacteroides xylanisolvens.
